ecModel (Yeast-Species-GEMs, ec_Saccharomyces_eubayanus_GEM): Reactions with no subsystem (part 10 of 20)
Organism: Saccharomyces eubayanus
3516 reactions and 650 genes.

- phosphatidylethanolamine (1-16:0, 2-18:1) → pmet_r_3825 in the Golgi membrane. phosphatidylethanolamine (1-16:0, 2-18:1) transport, Golgi membrane-ER membrane (arm), encoded by A0A0L8RL89_SACEU or A0A0L8RNC1_SACEU or A0A0L8RPX7_SACEU.
- 1.0288e-10 prot_A0A0L8RNC1 [cytoplasm] + pmet_r_3825 [Golgi membrane] → phosphatidylethanolamine (1-16:0, 2-18:1) [endoplasmic reticulum membrane]. phosphatidylethanolamine (1-16:0, 2-18:1) transport, Golgi membrane-ER membrane (No2), encoded by A0A0L8RNC1_SACEU.
- 1.0288e-10 prot_A0A0L8RPX7 [cytoplasm] + pmet_r_3825 [Golgi membrane] → phosphatidylethanolamine (1-16:0, 2-18:1) [endoplasmic reticulum membrane]. phosphatidylethanolamine (1-16:0, 2-18:1) transport, Golgi membrane-ER membrane (No3), encoded by A0A0L8RPX7_SACEU.
- 1.0288e-10 prot_A0A0L8RNC1 [cytoplasm] + pmet_r_3825_REV [endoplasmic reticulum membrane] → phosphatidylethanolamine (1-16:0, 2-18:1) [Golgi membrane]. phosphatidylethanolamine (1-16:0, 2-18:1) transport, Golgi membrane-ER membrane (reversible) (No2), encoded by A0A0L8RNC1_SACEU.
- 1.0288e-10 prot_A0A0L8RPX7 [cytoplasm] + pmet_r_3825_REV [endoplasmic reticulum membrane] → phosphatidylethanolamine (1-16:0, 2-18:1) [Golgi membrane]. phosphatidylethanolamine (1-16:0, 2-18:1) transport, Golgi membrane-ER membrane (reversible) (No3), encoded by A0A0L8RPX7_SACEU.
- 1.0288e-10 prot_A0A0L8RNC1 [cytoplasm] + pmet_r_3889_REV [cell envelope] → phosphatidylethanolamine (1-16:0, 2-18:1) [endoplasmic reticulum membrane]. phosphatidylethanolamine (1-16:0, 2-18:1) transport, ER membrane-cell envelope (reversible) (No2), encoded by A0A0L8RNC1_SACEU.
- 1.0288e-10 prot_A0A0L8RPX7 [cytoplasm] + pmet_r_3889_REV [cell envelope] → phosphatidylethanolamine (1-16:0, 2-18:1) [endoplasmic reticulum membrane]. phosphatidylethanolamine (1-16:0, 2-18:1) transport, ER membrane-cell envelope (reversible) (No3), encoded by A0A0L8RPX7_SACEU.
- 1.0288e-10 prot_A0A0L8RNC1 [cytoplasm] + pmet_r_3889 [endoplasmic reticulum membrane] → phosphatidylethanolamine (1-16:0, 2-18:1) [cell envelope]. phosphatidylethanolamine (1-16:0, 2-18:1) transport, ER membrane-cell envelope (No2), encoded by A0A0L8RNC1_SACEU.
- 1.0288e-10 prot_A0A0L8RPX7 [cytoplasm] + pmet_r_3889 [endoplasmic reticulum membrane] → phosphatidylethanolamine (1-16:0, 2-18:1) [cell envelope]. phosphatidylethanolamine (1-16:0, 2-18:1) transport, ER membrane-cell envelope (No3), encoded by A0A0L8RPX7_SACEU.
- 1.0288e-10 prot_A0A0L8RL89 [cytoplasm] + pmet_r_3826 [Golgi membrane] → phosphatidylethanolamine (1-16:1, 2-18:1) [endoplasmic reticulum membrane]. phosphatidylethanolamine (1-16:1, 2-18:1) transport, Golgi membrane-ER membrane (No1), encoded by A0A0L8RL89_SACEU.
- phosphatidylethanolamine (1-16:1, 2-18:1) [endoplasmic reticulum membrane] → 0.715992 phosphatidylethanolamine backbone [endoplasmic reticulum membrane] + 0.254413 C16:1 chain [cytoplasm] + 0.282467 C18:1 chain [cytoplasm]. phosphatidylethanolamine (1-16:1, 2-18:1) [endoplasmic reticulum membrane] SLIME rxn, no gene assigned. NOTES: pseudo-reaction part of the SLIMEr formalism (PR #112); units in mg/gDWh
- phosphatidylethanolamine (1-16:1, 2-18:1) [endoplasmic reticulum membrane] → phosphatidylethanolamine (1-16:1, 2-18:1) [lipid particle]. phosphatidylethanolamine (1-16:1, 2-18:1) transport, ER membrane-lipid particle, no gene assigned.
- phosphatidylethanolamine (1-16:1, 2-18:1) [lipid particle] → phosphatidylethanolamine (1-16:1, 2-18:1) [endoplasmic reticulum membrane]. phosphatidylethanolamine (1-16:1, 2-18:1) transport, ER membrane-lipid particle (reversible), no gene assigned.
- phosphatidylethanolamine (1-16:1, 2-18:1) [endoplasmic reticulum membrane] → phosphatidylethanolamine (1-16:1, 2-18:1) [mitochondrial membrane]. phosphatidylethanolamine (1-16:1, 2-18:1) transport, mitochondrial membrane-ER membrane (reversible), no gene assigned.
- phosphatidylethanolamine (1-16:1, 2-18:1) [mitochondrial membrane] → phosphatidylethanolamine (1-16:1, 2-18:1) [endoplasmic reticulum membrane]. phosphatidylethanolamine (1-16:1, 2-18:1) transport, mitochondrial membrane-ER membrane, no gene assigned.
- phosphatidylethanolamine (1-16:1, 2-18:1) [endoplasmic reticulum membrane] → phosphatidylethanolamine (1-16:1, 2-18:1) [vacuolar membrane]. phosphatidylethanolamine (1-16:1, 2-18:1) transport, vacuolar membrane-ER membrane (reversible), no gene assigned.
- phosphatidylethanolamine (1-16:1, 2-18:1) [vacuolar membrane] → phosphatidylethanolamine (1-16:1, 2-18:1) [endoplasmic reticulum membrane]. phosphatidylethanolamine (1-16:1, 2-18:1) transport, vacuolar membrane-ER membrane, no gene assigned.
- phosphatidylethanolamine (1-16:1, 2-18:1) → pmet_r_3890 in the endoplasmic reticulum membrane. phosphatidylethanolamine (1-16:1, 2-18:1) transport, ER membrane-cell envelope (arm), encoded by A0A0L8RL89_SACEU or A0A0L8RNC1_SACEU or A0A0L8RPX7_SACEU.
- 1.0288e-10 prot_A0A0L8RL89 [cytoplasm] + pmet_r_3890 [endoplasmic reticulum membrane] → phosphatidylethanolamine (1-16:1, 2-18:1) [cell envelope]. phosphatidylethanolamine (1-16:1, 2-18:1) transport, ER membrane-cell envelope (No1), encoded by A0A0L8RL89_SACEU.
- phosphatidylethanolamine (1-16:1, 2-18:1) → pmet_r_3890_REV in the cell envelope. phosphatidylethanolamine (1-16:1, 2-18:1) transport, ER membrane-cell envelope (reversible) (arm), encoded by A0A0L8RL89_SACEU or A0A0L8RNC1_SACEU or A0A0L8RPX7_SACEU.
- 1.0288e-10 prot_A0A0L8RL89 [cytoplasm] + pmet_r_3890_REV [cell envelope] → phosphatidylethanolamine (1-16:1, 2-18:1) [endoplasmic reticulum membrane]. phosphatidylethanolamine (1-16:1, 2-18:1) transport, ER membrane-cell envelope (reversible) (No1), encoded by A0A0L8RL89_SACEU.
- phosphatidylethanolamine (1-16:1, 2-18:1) → pmet_r_3826_REV in the endoplasmic reticulum membrane. phosphatidylethanolamine (1-16:1, 2-18:1) transport, Golgi membrane-ER membrane (reversible) (arm), encoded by A0A0L8RL89_SACEU or A0A0L8RNC1_SACEU or A0A0L8RPX7_SACEU.
- 1.0288e-10 prot_A0A0L8RL89 [cytoplasm] + pmet_r_3826_REV [endoplasmic reticulum membrane] → phosphatidylethanolamine (1-16:1, 2-18:1) [Golgi membrane]. phosphatidylethanolamine (1-16:1, 2-18:1) transport, Golgi membrane-ER membrane (reversible) (No1), encoded by A0A0L8RL89_SACEU.
- phosphatidylethanolamine (1-16:1, 2-18:1) → pmet_r_3826 in the Golgi membrane. phosphatidylethanolamine (1-16:1, 2-18:1) transport, Golgi membrane-ER membrane (arm), encoded by A0A0L8RL89_SACEU or A0A0L8RNC1_SACEU or A0A0L8RPX7_SACEU.
- 1.0288e-10 prot_A0A0L8RNC1 [cytoplasm] + pmet_r_3826 [Golgi membrane] → phosphatidylethanolamine (1-16:1, 2-18:1) [endoplasmic reticulum membrane]. phosphatidylethanolamine (1-16:1, 2-18:1) transport, Golgi membrane-ER membrane (No2), encoded by A0A0L8RNC1_SACEU.
- 1.0288e-10 prot_A0A0L8RPX7 [cytoplasm] + pmet_r_3826 [Golgi membrane] → phosphatidylethanolamine (1-16:1, 2-18:1) [endoplasmic reticulum membrane]. phosphatidylethanolamine (1-16:1, 2-18:1) transport, Golgi membrane-ER membrane (No3), encoded by A0A0L8RPX7_SACEU.
- 1.0288e-10 prot_A0A0L8RNC1 [cytoplasm] + pmet_r_3826_REV [endoplasmic reticulum membrane] → phosphatidylethanolamine (1-16:1, 2-18:1) [Golgi membrane]. phosphatidylethanolamine (1-16:1, 2-18:1) transport, Golgi membrane-ER membrane (reversible) (No2), encoded by A0A0L8RNC1_SACEU.
- 1.0288e-10 prot_A0A0L8RPX7 [cytoplasm] + pmet_r_3826_REV [endoplasmic reticulum membrane] → phosphatidylethanolamine (1-16:1, 2-18:1) [Golgi membrane]. phosphatidylethanolamine (1-16:1, 2-18:1) transport, Golgi membrane-ER membrane (reversible) (No3), encoded by A0A0L8RPX7_SACEU.
- 1.0288e-10 prot_A0A0L8RNC1 [cytoplasm] + pmet_r_3890_REV [cell envelope] → phosphatidylethanolamine (1-16:1, 2-18:1) [endoplasmic reticulum membrane]. phosphatidylethanolamine (1-16:1, 2-18:1) transport, ER membrane-cell envelope (reversible) (No2), encoded by A0A0L8RNC1_SACEU.
- 1.0288e-10 prot_A0A0L8RPX7 [cytoplasm] + pmet_r_3890_REV [cell envelope] → phosphatidylethanolamine (1-16:1, 2-18:1) [endoplasmic reticulum membrane]. phosphatidylethanolamine (1-16:1, 2-18:1) transport, ER membrane-cell envelope (reversible) (No3), encoded by A0A0L8RPX7_SACEU.
- 1.0288e-10 prot_A0A0L8RNC1 [cytoplasm] + pmet_r_3890 [endoplasmic reticulum membrane] → phosphatidylethanolamine (1-16:1, 2-18:1) [cell envelope]. phosphatidylethanolamine (1-16:1, 2-18:1) transport, ER membrane-cell envelope (No2), encoded by A0A0L8RNC1_SACEU.
- 1.0288e-10 prot_A0A0L8RPX7 [cytoplasm] + pmet_r_3890 [endoplasmic reticulum membrane] → phosphatidylethanolamine (1-16:1, 2-18:1) [cell envelope]. phosphatidylethanolamine (1-16:1, 2-18:1) transport, ER membrane-cell envelope (No3), encoded by A0A0L8RPX7_SACEU.
- 1.0288e-10 prot_A0A0L8RL89 [cytoplasm] + pmet_r_3827 [Golgi membrane] → phosphatidylethanolamine (1-18:0, 2-18:1) [endoplasmic reticulum membrane]. phosphatidylethanolamine (1-18:0, 2-18:1) transport, Golgi membrane-ER membrane (No1), encoded by A0A0L8RL89_SACEU.
- phosphatidylethanolamine (1-18:0, 2-18:1) [endoplasmic reticulum membrane] → 0.746062 phosphatidylethanolamine backbone [endoplasmic reticulum membrane] + 0.284483 C18:0 chain [cytoplasm] + 0.282467 C18:1 chain [cytoplasm]. phosphatidylethanolamine (1-18:0, 2-18:1) [endoplasmic reticulum membrane] SLIME rxn, no gene assigned. NOTES: pseudo-reaction part of the SLIMEr formalism (PR #112); units in mg/gDWh
- phosphatidylethanolamine (1-18:0, 2-18:1) [endoplasmic reticulum membrane] → phosphatidylethanolamine (1-18:0, 2-18:1) [lipid particle]. phosphatidylethanolamine (1-18:0, 2-18:1) transport, ER membrane-lipid particle, no gene assigned.
- phosphatidylethanolamine (1-18:0, 2-18:1) [lipid particle] → phosphatidylethanolamine (1-18:0, 2-18:1) [endoplasmic reticulum membrane]. phosphatidylethanolamine (1-18:0, 2-18:1) transport, ER membrane-lipid particle (reversible), no gene assigned.
- phosphatidylethanolamine (1-18:0, 2-18:1) [endoplasmic reticulum membrane] → phosphatidylethanolamine (1-18:0, 2-18:1) [mitochondrial membrane]. phosphatidylethanolamine (1-18:0, 2-18:1) transport, mitochondrial membrane-ER membrane (reversible), no gene assigned.
- phosphatidylethanolamine (1-18:0, 2-18:1) [mitochondrial membrane] → phosphatidylethanolamine (1-18:0, 2-18:1) [endoplasmic reticulum membrane]. phosphatidylethanolamine (1-18:0, 2-18:1) transport, mitochondrial membrane-ER membrane, no gene assigned.
- phosphatidylethanolamine (1-18:0, 2-18:1) [endoplasmic reticulum membrane] → phosphatidylethanolamine (1-18:0, 2-18:1) [vacuolar membrane]. phosphatidylethanolamine (1-18:0, 2-18:1) transport, vacuolar membrane-ER membrane (reversible), no gene assigned.
- phosphatidylethanolamine (1-18:0, 2-18:1) [vacuolar membrane] → phosphatidylethanolamine (1-18:0, 2-18:1) [endoplasmic reticulum membrane]. phosphatidylethanolamine (1-18:0, 2-18:1) transport, vacuolar membrane-ER membrane, no gene assigned.
- phosphatidylethanolamine (1-18:0, 2-18:1) → pmet_r_3891 in the endoplasmic reticulum membrane. phosphatidylethanolamine (1-18:0, 2-18:1) transport, ER membrane-cell envelope (arm), encoded by A0A0L8RL89_SACEU or A0A0L8RNC1_SACEU or A0A0L8RPX7_SACEU.
- 1.0288e-10 prot_A0A0L8RL89 [cytoplasm] + pmet_r_3891 [endoplasmic reticulum membrane] → phosphatidylethanolamine (1-18:0, 2-18:1) [cell envelope]. phosphatidylethanolamine (1-18:0, 2-18:1) transport, ER membrane-cell envelope (No1), encoded by A0A0L8RL89_SACEU.
- phosphatidylethanolamine (1-18:0, 2-18:1) → pmet_r_3891_REV in the cell envelope. phosphatidylethanolamine (1-18:0, 2-18:1) transport, ER membrane-cell envelope (reversible) (arm), encoded by A0A0L8RL89_SACEU or A0A0L8RNC1_SACEU or A0A0L8RPX7_SACEU.
- 1.0288e-10 prot_A0A0L8RL89 [cytoplasm] + pmet_r_3891_REV [cell envelope] → phosphatidylethanolamine (1-18:0, 2-18:1) [endoplasmic reticulum membrane]. phosphatidylethanolamine (1-18:0, 2-18:1) transport, ER membrane-cell envelope (reversible) (No1), encoded by A0A0L8RL89_SACEU.
- phosphatidylethanolamine (1-18:0, 2-18:1) → pmet_r_3827_REV in the endoplasmic reticulum membrane. phosphatidylethanolamine (1-18:0, 2-18:1) transport, Golgi membrane-ER membrane (reversible) (arm), encoded by A0A0L8RL89_SACEU or A0A0L8RNC1_SACEU or A0A0L8RPX7_SACEU.
- 1.0288e-10 prot_A0A0L8RL89 [cytoplasm] + pmet_r_3827_REV [endoplasmic reticulum membrane] → phosphatidylethanolamine (1-18:0, 2-18:1) [Golgi membrane]. phosphatidylethanolamine (1-18:0, 2-18:1) transport, Golgi membrane-ER membrane (reversible) (No1), encoded by A0A0L8RL89_SACEU.
- phosphatidylethanolamine (1-18:0, 2-18:1) → pmet_r_3827 in the Golgi membrane. phosphatidylethanolamine (1-18:0, 2-18:1) transport, Golgi membrane-ER membrane (arm), encoded by A0A0L8RL89_SACEU or A0A0L8RNC1_SACEU or A0A0L8RPX7_SACEU.
- 1.0288e-10 prot_A0A0L8RNC1 [cytoplasm] + pmet_r_3827 [Golgi membrane] → phosphatidylethanolamine (1-18:0, 2-18:1) [endoplasmic reticulum membrane]. phosphatidylethanolamine (1-18:0, 2-18:1) transport, Golgi membrane-ER membrane (No2), encoded by A0A0L8RNC1_SACEU.
- 1.0288e-10 prot_A0A0L8RPX7 [cytoplasm] + pmet_r_3827 [Golgi membrane] → phosphatidylethanolamine (1-18:0, 2-18:1) [endoplasmic reticulum membrane]. phosphatidylethanolamine (1-18:0, 2-18:1) transport, Golgi membrane-ER membrane (No3), encoded by A0A0L8RPX7_SACEU.
- 1.0288e-10 prot_A0A0L8RNC1 [cytoplasm] + pmet_r_3827_REV [endoplasmic reticulum membrane] → phosphatidylethanolamine (1-18:0, 2-18:1) [Golgi membrane]. phosphatidylethanolamine (1-18:0, 2-18:1) transport, Golgi membrane-ER membrane (reversible) (No2), encoded by A0A0L8RNC1_SACEU.
- 1.0288e-10 prot_A0A0L8RPX7 [cytoplasm] + pmet_r_3827_REV [endoplasmic reticulum membrane] → phosphatidylethanolamine (1-18:0, 2-18:1) [Golgi membrane]. phosphatidylethanolamine (1-18:0, 2-18:1) transport, Golgi membrane-ER membrane (reversible) (No3), encoded by A0A0L8RPX7_SACEU.
- 1.0288e-10 prot_A0A0L8RNC1 [cytoplasm] + pmet_r_3891_REV [cell envelope] → phosphatidylethanolamine (1-18:0, 2-18:1) [endoplasmic reticulum membrane]. phosphatidylethanolamine (1-18:0, 2-18:1) transport, ER membrane-cell envelope (reversible) (No2), encoded by A0A0L8RNC1_SACEU.
- 1.0288e-10 prot_A0A0L8RPX7 [cytoplasm] + pmet_r_3891_REV [cell envelope] → phosphatidylethanolamine (1-18:0, 2-18:1) [endoplasmic reticulum membrane]. phosphatidylethanolamine (1-18:0, 2-18:1) transport, ER membrane-cell envelope (reversible) (No3), encoded by A0A0L8RPX7_SACEU.
- 1.0288e-10 prot_A0A0L8RNC1 [cytoplasm] + pmet_r_3891 [endoplasmic reticulum membrane] → phosphatidylethanolamine (1-18:0, 2-18:1) [cell envelope]. phosphatidylethanolamine (1-18:0, 2-18:1) transport, ER membrane-cell envelope (No2), encoded by A0A0L8RNC1_SACEU.
- 1.0288e-10 prot_A0A0L8RPX7 [cytoplasm] + pmet_r_3891 [endoplasmic reticulum membrane] → phosphatidylethanolamine (1-18:0, 2-18:1) [cell envelope]. phosphatidylethanolamine (1-18:0, 2-18:1) transport, ER membrane-cell envelope (No3), encoded by A0A0L8RPX7_SACEU.
- 1.0288e-10 prot_A0A0L8RL89 [cytoplasm] + pmet_r_3828 [Golgi membrane] → phosphatidylethanolamine (1-18:1, 2-18:1) [endoplasmic reticulum membrane]. phosphatidylethanolamine (1-18:1, 2-18:1) transport, Golgi membrane-ER membrane (No1), encoded by A0A0L8RL89_SACEU.
- phosphatidylethanolamine (1-18:1, 2-18:1) [endoplasmic reticulum membrane] → 0.744046 phosphatidylethanolamine backbone [endoplasmic reticulum membrane] + 0.564934 C18:1 chain [cytoplasm]. phosphatidylethanolamine (1-18:1, 2-18:1) [endoplasmic reticulum membrane] SLIME rxn, no gene assigned. NOTES: pseudo-reaction part of the SLIMEr formalism (PR #112); units in mg/gDWh
- phosphatidylethanolamine (1-18:1, 2-18:1) [endoplasmic reticulum membrane] → phosphatidylethanolamine (1-18:1, 2-18:1) [lipid particle]. phosphatidylethanolamine (1-18:1, 2-18:1) transport, ER membrane-lipid particle, no gene assigned.
- phosphatidylethanolamine (1-18:1, 2-18:1) [lipid particle] → phosphatidylethanolamine (1-18:1, 2-18:1) [endoplasmic reticulum membrane]. phosphatidylethanolamine (1-18:1, 2-18:1) transport, ER membrane-lipid particle (reversible), no gene assigned.
- phosphatidylethanolamine (1-18:1, 2-18:1) [endoplasmic reticulum membrane] → phosphatidylethanolamine (1-18:1, 2-18:1) [mitochondrial membrane]. phosphatidylethanolamine (1-18:1, 2-18:1) transport, mitochondrial membrane-ER membrane (reversible), no gene assigned.
- phosphatidylethanolamine (1-18:1, 2-18:1) [mitochondrial membrane] → phosphatidylethanolamine (1-18:1, 2-18:1) [endoplasmic reticulum membrane]. phosphatidylethanolamine (1-18:1, 2-18:1) transport, mitochondrial membrane-ER membrane, no gene assigned.
- phosphatidylethanolamine (1-18:1, 2-18:1) [endoplasmic reticulum membrane] → phosphatidylethanolamine (1-18:1, 2-18:1) [vacuolar membrane]. phosphatidylethanolamine (1-18:1, 2-18:1) transport, vacuolar membrane-ER membrane (reversible), no gene assigned.
- phosphatidylethanolamine (1-18:1, 2-18:1) [vacuolar membrane] → phosphatidylethanolamine (1-18:1, 2-18:1) [endoplasmic reticulum membrane]. phosphatidylethanolamine (1-18:1, 2-18:1) transport, vacuolar membrane-ER membrane, no gene assigned.
- phosphatidylethanolamine (1-18:1, 2-18:1) → pmet_r_3892 in the endoplasmic reticulum membrane. phosphatidylethanolamine (1-18:1, 2-18:1) transport, ER membrane-cell envelope (arm), encoded by A0A0L8RL89_SACEU or A0A0L8RNC1_SACEU or A0A0L8RPX7_SACEU.
- 1.0288e-10 prot_A0A0L8RL89 [cytoplasm] + pmet_r_3892 [endoplasmic reticulum membrane] → phosphatidylethanolamine (1-18:1, 2-18:1) [cell envelope]. phosphatidylethanolamine (1-18:1, 2-18:1) transport, ER membrane-cell envelope (No1), encoded by A0A0L8RL89_SACEU.
- phosphatidylethanolamine (1-18:1, 2-18:1) → pmet_r_3892_REV in the cell envelope. phosphatidylethanolamine (1-18:1, 2-18:1) transport, ER membrane-cell envelope (reversible) (arm), encoded by A0A0L8RL89_SACEU or A0A0L8RNC1_SACEU or A0A0L8RPX7_SACEU.
- 1.0288e-10 prot_A0A0L8RL89 [cytoplasm] + pmet_r_3892_REV [cell envelope] → phosphatidylethanolamine (1-18:1, 2-18:1) [endoplasmic reticulum membrane]. phosphatidylethanolamine (1-18:1, 2-18:1) transport, ER membrane-cell envelope (reversible) (No1), encoded by A0A0L8RL89_SACEU.
- phosphatidylethanolamine (1-18:1, 2-18:1) → pmet_r_3828_REV in the endoplasmic reticulum membrane. phosphatidylethanolamine (1-18:1, 2-18:1) transport, Golgi membrane-ER membrane (reversible) (arm), encoded by A0A0L8RL89_SACEU or A0A0L8RNC1_SACEU or A0A0L8RPX7_SACEU.
- 1.0288e-10 prot_A0A0L8RL89 [cytoplasm] + pmet_r_3828_REV [endoplasmic reticulum membrane] → phosphatidylethanolamine (1-18:1, 2-18:1) [Golgi membrane]. phosphatidylethanolamine (1-18:1, 2-18:1) transport, Golgi membrane-ER membrane (reversible) (No1), encoded by A0A0L8RL89_SACEU.
- phosphatidylethanolamine (1-18:1, 2-18:1) → pmet_r_3828 in the Golgi membrane. phosphatidylethanolamine (1-18:1, 2-18:1) transport, Golgi membrane-ER membrane (arm), encoded by A0A0L8RL89_SACEU or A0A0L8RNC1_SACEU or A0A0L8RPX7_SACEU.
- 1.0288e-10 prot_A0A0L8RNC1 [cytoplasm] + pmet_r_3828 [Golgi membrane] → phosphatidylethanolamine (1-18:1, 2-18:1) [endoplasmic reticulum membrane]. phosphatidylethanolamine (1-18:1, 2-18:1) transport, Golgi membrane-ER membrane (No2), encoded by A0A0L8RNC1_SACEU.
- 1.0288e-10 prot_A0A0L8RPX7 [cytoplasm] + pmet_r_3828 [Golgi membrane] → phosphatidylethanolamine (1-18:1, 2-18:1) [endoplasmic reticulum membrane]. phosphatidylethanolamine (1-18:1, 2-18:1) transport, Golgi membrane-ER membrane (No3), encoded by A0A0L8RPX7_SACEU.
- 1.0288e-10 prot_A0A0L8RNC1 [cytoplasm] + pmet_r_3828_REV [endoplasmic reticulum membrane] → phosphatidylethanolamine (1-18:1, 2-18:1) [Golgi membrane]. phosphatidylethanolamine (1-18:1, 2-18:1) transport, Golgi membrane-ER membrane (reversible) (No2), encoded by A0A0L8RNC1_SACEU.
- 1.0288e-10 prot_A0A0L8RPX7 [cytoplasm] + pmet_r_3828_REV [endoplasmic reticulum membrane] → phosphatidylethanolamine (1-18:1, 2-18:1) [Golgi membrane]. phosphatidylethanolamine (1-18:1, 2-18:1) transport, Golgi membrane-ER membrane (reversible) (No3), encoded by A0A0L8RPX7_SACEU.
- 1.0288e-10 prot_A0A0L8RNC1 [cytoplasm] + pmet_r_3892_REV [cell envelope] → phosphatidylethanolamine (1-18:1, 2-18:1) [endoplasmic reticulum membrane]. phosphatidylethanolamine (1-18:1, 2-18:1) transport, ER membrane-cell envelope (reversible) (No2), encoded by A0A0L8RNC1_SACEU.
- 1.0288e-10 prot_A0A0L8RPX7 [cytoplasm] + pmet_r_3892_REV [cell envelope] → phosphatidylethanolamine (1-18:1, 2-18:1) [endoplasmic reticulum membrane]. phosphatidylethanolamine (1-18:1, 2-18:1) transport, ER membrane-cell envelope (reversible) (No3), encoded by A0A0L8RPX7_SACEU.
- 1.0288e-10 prot_A0A0L8RNC1 [cytoplasm] + pmet_r_3892 [endoplasmic reticulum membrane] → phosphatidylethanolamine (1-18:1, 2-18:1) [cell envelope]. phosphatidylethanolamine (1-18:1, 2-18:1) transport, ER membrane-cell envelope (No2), encoded by A0A0L8RNC1_SACEU.
- 1.0288e-10 prot_A0A0L8RPX7 [cytoplasm] + pmet_r_3892 [endoplasmic reticulum membrane] → phosphatidylethanolamine (1-18:1, 2-18:1) [cell envelope]. phosphatidylethanolamine (1-18:1, 2-18:1) transport, ER membrane-cell envelope (No3), encoded by A0A0L8RPX7_SACEU.
- 0.00012237 prot_A0A0L8RL89 [cytoplasm] + pmet_r_4457 [extracellular] → H+ [cytoplasm] + O-phosphoethanolamine [cytoplasm]. O-Phosphoryl-Ethanolamine transport in via proton symport (No1), encoded by A0A0L8RL89_SACEU.
- H+ [cytoplasm] + O-phosphoethanolamine [cytoplasm] → H+ [endoplasmic reticulum] + O-phosphoethanolamine [endoplasmic reticulum]. O-phosphoethanolamine transport, no gene assigned. NOTES: added after Gapfilling (PR #185); MNXR135002
- H+ [endoplasmic reticulum] + O-phosphoethanolamine [endoplasmic reticulum] → H+ [cytoplasm] + O-phosphoethanolamine [cytoplasm]. O-phosphoethanolamine transport (reversible), no gene assigned. NOTES: added after Gapfilling (PR #185); MNXR135002
- H+ + O-phosphoethanolamine → pmet_r_4457_REV in the cytoplasm. O-Phosphoryl-Ethanolamine transport in via proton symport (reversible) (arm), encoded by A0A0L8RL89_SACEU or A0A0L8RNC1_SACEU or A0A0L8RPX7_SACEU.
- 0.00012237 prot_A0A0L8RL89 [cytoplasm] + pmet_r_4457_REV [cytoplasm] → H+ [extracellular] + O-phosphoethanolamine [extracellular]. O-Phosphoryl-Ethanolamine transport in via proton symport (reversible) (No1), encoded by A0A0L8RL89_SACEU.
- H+ + O-phosphoethanolamine → pmet_r_4457 in the extracellular. O-Phosphoryl-Ethanolamine transport in via proton symport (arm), encoded by A0A0L8RL89_SACEU or A0A0L8RNC1_SACEU or A0A0L8RPX7_SACEU.
- 0.00012237 prot_A0A0L8RNC1 [cytoplasm] + pmet_r_4457 [extracellular] → H+ [cytoplasm] + O-phosphoethanolamine [cytoplasm]. O-Phosphoryl-Ethanolamine transport in via proton symport (No2), encoded by A0A0L8RNC1_SACEU.
- 0.00012237 prot_A0A0L8RPX7 [cytoplasm] + pmet_r_4457 [extracellular] → H+ [cytoplasm] + O-phosphoethanolamine [cytoplasm]. O-Phosphoryl-Ethanolamine transport in via proton symport (No3), encoded by A0A0L8RPX7_SACEU.
- 0.00012237 prot_A0A0L8RNC1 [cytoplasm] + pmet_r_4457_REV [cytoplasm] → H+ [extracellular] + O-phosphoethanolamine [extracellular]. O-Phosphoryl-Ethanolamine transport in via proton symport (reversible) (No2), encoded by A0A0L8RNC1_SACEU.
- 0.00012237 prot_A0A0L8RPX7 [cytoplasm] + pmet_r_4457_REV [cytoplasm] → H+ [extracellular] + O-phosphoethanolamine [extracellular]. O-Phosphoryl-Ethanolamine transport in via proton symport (reversible) (No3), encoded by A0A0L8RPX7_SACEU.
- → prot_A0A0L8RLA9 in the cytoplasm. prot_A0A0L8RLA9_exchange, encoded by A0A0L8RLA9_SACEU.
- → prot_A0A0L8RLC1 in the cytoplasm. prot_A0A0L8RLC1_exchange, encoded by A0A0L8RLC1_SACEU.
- → prot_A0A0L8RLD9 in the cytoplasm. prot_A0A0L8RLD9_exchange, encoded by A0A0L8RLD9_SACEU.
- → prot_A0A0L8RLF8 in the cytoplasm. prot_A0A0L8RLF8_exchange, encoded by A0A0L8RLF8_SACEU.
- → prot_A0A0L8RLG6 in the cytoplasm. prot_A0A0L8RLG6_exchange, encoded by A0A0L8RLG6_SACEU.
- → prot_A0A0L8RLI0 in the cytoplasm. prot_A0A0L8RLI0_exchange, encoded by A0A0L8RLI0_SACEU.
- → prot_A0A0L8RLJ1 in the cytoplasm. prot_A0A0L8RLJ1_exchange, encoded by A0A0L8RLJ1_SACEU.
- → prot_A0A0L8RLJ9 in the cytoplasm. prot_A0A0L8RLJ9_exchange, encoded by A0A0L8RLJ9_SACEU.
- → prot_A0A0L8RLK1 in the cytoplasm. prot_A0A0L8RLK1_exchange, encoded by A0A0L8RLK1_SACEU.
- → prot_A0A0L8RLK2 in the cytoplasm. prot_A0A0L8RLK2_exchange, encoded by A0A0L8RLK2_SACEU.
- → prot_A0A0L8RLU9 in the cytoplasm. prot_A0A0L8RLU9_exchange, encoded by A0A0L8RLU9_SACEU.
- → prot_A0A0L8RLV5 in the cytoplasm. prot_A0A0L8RLV5_exchange, encoded by A0A0L8RLV5_SACEU.
- → prot_A0A0L8RLZ1 in the cytoplasm. prot_A0A0L8RLZ1_exchange, encoded by A0A0L8RLZ1_SACEU.
- → prot_A0A0L8RLZ4 in the cytoplasm. prot_A0A0L8RLZ4_exchange, encoded by A0A0L8RLZ4_SACEU.
- H2O + 4-nitrophenyl phosphate + 2.572e-06 prot_A0A0L8RLZ4 → H+ + phosphate + 4-nitrophenol in the cytoplasm. 4-nitrophenyl phosphate phosphohydrolase (No1), encoded by A0A0L8RLZ4_SACEU.
- H+ + phosphate + 4-nitrophenol + 2.572e-06 prot_A0A0L8RLZ4 → H2O + 4-nitrophenyl phosphate in the cytoplasm. 4-nitrophenyl phosphate phosphohydrolase (reversible) (No1), encoded by A0A0L8RLZ4_SACEU.
- → prot_A0A0L8RM03 in the cytoplasm. prot_A0A0L8RM03_exchange, encoded by A0A0L8RM03_SACEU.
- H2O + D-tyrosyl-tRNA(Tyr) + 9.2593e-07 prot_A0A0L8RM03 → H+ + tRNA(Tyr) + D-tyrosine in the cytoplasm. D-aminoacyl-tRNA deacylase (DTD) (EC 3.1.1.96) (D-tyrosyl-tRNA(Tyr) deacylase) (Gly-tRNA(Ala) deacylase) (EC 3.1.1.-) (No1), encoded by A0A0L8RM03_SACEU.
- H+ + tRNA(Tyr) + D-tyrosine + 9.2593e-07 prot_A0A0L8RM03 → H2O + D-tyrosyl-tRNA(Tyr) in the cytoplasm. D-aminoacyl-tRNA deacylase (DTD) (EC 3.1.1.96) (D-tyrosyl-tRNA(Tyr) deacylase) (Gly-tRNA(Ala) deacylase) (EC 3.1.1.-) (reversible) (No1), encoded by A0A0L8RM03_SACEU.
- → prot_A0A0L8RM19 in the cytoplasm. prot_A0A0L8RM19_exchange, encoded by A0A0L8RM19_SACEU.
- → prot_A0A0L8RM48 in the cytoplasm. prot_A0A0L8RM48_exchange, encoded by A0A0L8RM48_SACEU.
- → prot_A0A0L8RM65 in the cytoplasm. prot_A0A0L8RM65_exchange, encoded by A0A0L8RM65_SACEU.
- → prot_A0A0L8RM77 in the cytoplasm. prot_A0A0L8RM77_exchange, encoded by A0A0L8RM77_SACEU.
- → prot_A0A0L8RMA9 in the cytoplasm. prot_A0A0L8RMA9_exchange, encoded by A0A0L8RMA9_SACEU.
- → prot_A0A0L8RMC1 in the cytoplasm. prot_A0A0L8RMC1_exchange, encoded by A0A0L8RMC1_SACEU.
- → prot_A0A0L8RME1 in the cytoplasm. prot_A0A0L8RME1_exchange, encoded by A0A0L8RME1_SACEU.
- → prot_A0A0L8RME2 in the cytoplasm. prot_A0A0L8RME2_exchange, encoded by A0A0L8RME2_SACEU.
- → prot_A0A0L8RMG9 in the cytoplasm. prot_A0A0L8RMG9_exchange, encoded by A0A0L8RMG9_SACEU.
- 4.9781e-06 prot_A0A0L8RMG9 + pmet_r_4235 → ADP + D-glucose 6-phosphate in the cytoplasm. ATP:D-glucose 6-phosphotransferase (No1), encoded by A0A0L8RMG9_SACEU.
- D-glucose 6-phosphate [cytoplasm] → D-glucose 6-phosphate [extracellular]. D-glucose 6-phosphate transport (reversible), no gene assigned. NOTES: added after the Biolog update (PR #149); bigg:EX_g6p_e;D-glucose 6-phosphate_P Source
- D-glucose 6-phosphate [extracellular] → D-glucose 6-phosphate [cytoplasm]. D-glucose 6-phosphate transport, no gene assigned. NOTES: added after the Biolog update (PR #149); bigg:EX_g6p_e;D-glucose 6-phosphate_P Source
- → prot_A0A0L8RMH5 in the cytoplasm. prot_A0A0L8RMH5_exchange, encoded by A0A0L8RMH5_SACEU.
- → prot_A0A0L8RMJ2 in the cytoplasm. prot_A0A0L8RMJ2_exchange, encoded by A0A0L8RMJ2_SACEU.
- → prot_A0A0L8RMP7 in the cytoplasm. prot_A0A0L8RMP7_exchange, encoded by A0A0L8RMP7_SACEU.
- → prot_A0A0L8RMR6 in the cytoplasm. prot_A0A0L8RMR6_exchange, encoded by A0A0L8RMR6_SACEU.
- → prot_A0A0L8RMS0 in the cytoplasm. prot_A0A0L8RMS0_exchange, encoded by A0A0L8RMS0_SACEU.
- → prot_A0A0L8RMS1 in the cytoplasm. prot_A0A0L8RMS1_exchange, encoded by A0A0L8RMS1_SACEU.
- → prot_A0A0L8RMS4 in the cytoplasm. prot_A0A0L8RMS4_exchange, encoded by A0A0L8RMS4_SACEU.
- → prot_A0A0L8RMU1 in the cytoplasm. prot_A0A0L8RMU1_exchange, encoded by A0A0L8RMU1_SACEU.
- → prot_A0A0L8RMU8 in the cytoplasm. prot_A0A0L8RMU8_exchange, encoded by A0A0L8RMU8_SACEU.
- → prot_A0A0L8RMV6 in the cytoplasm. prot_A0A0L8RMV6_exchange, encoded by A0A0L8RMV6_SACEU.
- → prot_A0A0L8RMV8 in the cytoplasm. prot_A0A0L8RMV8_exchange, encoded by A0A0L8RMV8_SACEU.
- → prot_A0A0L8RMW5 in the cytoplasm. prot_A0A0L8RMW5_exchange, encoded by A0A0L8RMW5_SACEU.
- → prot_A0A0L8RMX4 in the cytoplasm. prot_A0A0L8RMX4_exchange, encoded by A0A0L8RMX4_SACEU.
- → prot_A0A0L8RMZ4 in the cytoplasm. prot_A0A0L8RMZ4_exchange, encoded by A0A0L8RMZ4_SACEU.
- → prot_A0A0L8RMZ9 in the cytoplasm. prot_A0A0L8RMZ9_exchange, encoded by A0A0L8RMZ9_SACEU.
- → prot_A0A0L8RN06 in the cytoplasm. prot_A0A0L8RN06_exchange, encoded by A0A0L8RN06_SACEU.
- → prot_A0A0L8RN56 in the cytoplasm. prot_A0A0L8RN56_exchange, encoded by A0A0L8RN56_SACEU.
- → prot_A0A0L8RN57 in the cytoplasm. prot_A0A0L8RN57_exchange, encoded by A0A0L8RN57_SACEU.
- → prot_A0A0L8RN68 in the cytoplasm. prot_A0A0L8RN68_exchange, encoded by A0A0L8RN68_SACEU.
- → prot_A0A0L8RN98 in the cytoplasm. prot_A0A0L8RN98_exchange, encoded by A0A0L8RN98_SACEU.
- → prot_A0A0L8RNA7 in the cytoplasm. prot_A0A0L8RNA7_exchange, encoded by A0A0L8RNA7_SACEU.
- → prot_A0A0L8RNC1 in the cytoplasm. prot_A0A0L8RNC1_exchange, encoded by A0A0L8RNC1_SACEU.
- → prot_A0A0L8RNC4 in the cytoplasm. prot_A0A0L8RNC4_exchange, encoded by A0A0L8RNC4_SACEU.
- → prot_A0A0L8RNC5 in the cytoplasm. prot_A0A0L8RNC5_exchange, encoded by A0A0L8RNC5_SACEU.
- → prot_A0A0L8RNG0 in the cytoplasm. prot_A0A0L8RNG0_exchange, encoded by A0A0L8RNG0_SACEU.
- → prot_A0A0L8RNH6 in the cytoplasm. prot_A0A0L8RNH6_exchange, encoded by A0A0L8RNH6_SACEU.
- → prot_A0A0L8RNH8 in the cytoplasm. prot_A0A0L8RNH8_exchange, encoded by A0A0L8RNH8_SACEU.
- → prot_A0A0L8RNI2 in the cytoplasm. prot_A0A0L8RNI2_exchange, encoded by A0A0L8RNI2_SACEU.
- → prot_A0A0L8RNI6 in the cytoplasm. prot_A0A0L8RNI6_exchange, encoded by A0A0L8RNI6_SACEU.
- → prot_A0A0L8RNJ0 in the cytoplasm. prot_A0A0L8RNJ0_exchange, encoded by A0A0L8RNJ0_SACEU.
- → prot_A0A0L8RNK1 in the cytoplasm. prot_A0A0L8RNK1_exchange, encoded by A0A0L8RNK1_SACEU.
- → prot_A0A0L8RNK4 in the cytoplasm. prot_A0A0L8RNK4_exchange, encoded by A0A0L8RNK4_SACEU.
- H2O [mitochondrion] + 3-hydroxy-2-methylpropanoyl-CoA [mitochondrion] + 1.0443e-06 prot_A0A0L8RNK4 [cytoplasm] → CoA [mitochondrion] + H+ [mitochondrion] + 3-hydroxy-2-methylpropanoate [mitochondrion]. 3-Hydroxy-2-methylpropanoyl-CoA hydrolase (No1), encoded by A0A0L8RNK4_SACEU.
- CoA [mitochondrion] + H+ [mitochondrion] + 3-hydroxy-2-methylpropanoate [mitochondrion] + 1.0443e-06 prot_A0A0L8RNK4 [cytoplasm] → H2O [mitochondrion] + 3-hydroxy-2-methylpropanoyl-CoA [mitochondrion]. 3-Hydroxy-2-methylpropanoyl-CoA hydrolase (reversible) (No1), encoded by A0A0L8RNK4_SACEU.
- → prot_A0A0L8RNK5 in the cytoplasm. prot_A0A0L8RNK5_exchange, encoded by A0A0L8RNK5_SACEU.
- → prot_A0A0L8RNL6 in the cytoplasm. prot_A0A0L8RNL6_exchange, encoded by A0A0L8RNL6_SACEU.
- → prot_A0A0L8RNL9 in the cytoplasm. prot_A0A0L8RNL9_exchange, encoded by A0A0L8RNL9_SACEU.
- → prot_A0A0L8RNN1 in the cytoplasm. prot_A0A0L8RNN1_exchange, encoded by A0A0L8RNN1_SACEU.
- → prot_A0A0L8RNN9 in the cytoplasm. prot_A0A0L8RNN9_exchange, encoded by A0A0L8RNN9_SACEU.
- → prot_A0A0L8RNR5 in the cytoplasm. prot_A0A0L8RNR5_exchange, encoded by A0A0L8RNR5_SACEU.
- → prot_A0A0L8RNV5 in the cytoplasm. prot_A0A0L8RNV5_exchange, encoded by A0A0L8RNV5_SACEU.
- → prot_A0A0L8RNY4 in the cytoplasm. prot_A0A0L8RNY4_exchange, encoded by A0A0L8RNY4_SACEU.
- → prot_A0A0L8RNZ6 in the cytoplasm. prot_A0A0L8RNZ6_exchange, encoded by A0A0L8RNZ6_SACEU.
- → prot_A0A0L8RP06 in the cytoplasm. prot_A0A0L8RP06_exchange, encoded by A0A0L8RP06_SACEU.
- → prot_A0A0L8RP21 in the cytoplasm. prot_A0A0L8RP21_exchange, encoded by A0A0L8RP21_SACEU.
- → prot_A0A0L8RP32 in the cytoplasm. prot_A0A0L8RP32_exchange, encoded by A0A0L8RP32_SACEU.
- → prot_A0A0L8RP33 in the cytoplasm. prot_A0A0L8RP33_exchange, encoded by A0A0L8RP33_SACEU.
- → prot_A0A0L8RP41 in the cytoplasm. prot_A0A0L8RP41_exchange, encoded by A0A0L8RP41_SACEU.
- → prot_A0A0L8RP51 in the cytoplasm. prot_A0A0L8RP51_exchange, encoded by A0A0L8RP51_SACEU.
- → prot_A0A0L8RP61 in the cytoplasm. prot_A0A0L8RP61_exchange, encoded by A0A0L8RP61_SACEU.
- H2O + polyphosphate + 1.8057e-09 prot_A0A0L8RP61 → H+ + 2 phosphate in the cytoplasm. Polyphosphate phosphohydrolase (No1), encoded by A0A0L8RP61_SACEU.
- H2O + triphosphate + 1.8057e-09 prot_A0A0L8RP61 → diphosphate + phosphate in the cytoplasm. Triphosphate phosphohydrolase (No1), encoded by A0A0L8RP61_SACEU.
- H+ + 2 phosphate + 1.8057e-09 prot_A0A0L8RP61 → H2O + polyphosphate in the cytoplasm. Polyphosphate phosphohydrolase (reversible) (No1), encoded by A0A0L8RP61_SACEU.
- → prot_A0A0L8RPC2 in the cytoplasm. prot_A0A0L8RPC2_exchange, encoded by A0A0L8RPC2_SACEU.
- → prot_A0A0L8RPE1 in the cytoplasm. prot_A0A0L8RPE1_exchange, encoded by A0A0L8RPE1_SACEU.
- → prot_A0A0L8RPE2 in the cytoplasm. prot_A0A0L8RPE2_exchange, encoded by A0A0L8RPE2_SACEU.
- → prot_A0A0L8RPE6 in the cytoplasm. prot_A0A0L8RPE6_exchange, encoded by A0A0L8RPE6_SACEU.
- → prot_A0A0L8RPI3 in the cytoplasm. prot_A0A0L8RPI3_exchange, encoded by A0A0L8RPI3_SACEU.
- → prot_A0A0L8RPI4 in the cytoplasm. prot_A0A0L8RPI4_exchange, encoded by A0A0L8RPI4_SACEU.
- → prot_A0A0L8RPJ1 in the cytoplasm. prot_A0A0L8RPJ1_exchange, encoded by A0A0L8RPJ1_SACEU.
- → prot_A0A0L8RPK1 in the cytoplasm. prot_A0A0L8RPK1_exchange, encoded by A0A0L8RPK1_SACEU.
- → prot_A0A0L8RPT1 in the cytoplasm. prot_A0A0L8RPT1_exchange, encoded by A0A0L8RPT1_SACEU.
- 4.9781e-06 prot_A0A0L8RPT1 + pmet_r_4235 → ADP + D-glucose 6-phosphate in the cytoplasm. ATP:D-glucose 6-phosphotransferase (No2), encoded by A0A0L8RPT1_SACEU.
- → prot_A0A0L8RPX7 in the cytoplasm. prot_A0A0L8RPX7_exchange, encoded by A0A0L8RPX7_SACEU.
- → prot_A0A0L8RPX8 in the cytoplasm. prot_A0A0L8RPX8_exchange, encoded by A0A0L8RPX8_SACEU.
- pmet_r_0043 + 1.3643e-05 prot_A0A0L8RPX8 → 3-hexaprenyl-4,5-dihydroxybenzoic acid in the cytoplasm. 3-hexaprenyl-4,5-dihydroxybenzoate hydroxylase (No2), encoded by A0A0L8RPX8_SACEU.
- → prot_A0A0L8RQ05 in the cytoplasm. prot_A0A0L8RQ05_exchange, encoded by A0A0L8RQ05_SACEU.
- → prot_A0A0L8RQ21 in the cytoplasm. prot_A0A0L8RQ21_exchange, encoded by A0A0L8RQ21_SACEU.
- → prot_A0A0L8RQ55 in the cytoplasm. prot_A0A0L8RQ55_exchange, encoded by A0A0L8RQ55_SACEU.
- → prot_A0A0L8RQA0 in the cytoplasm. prot_A0A0L8RQA0_exchange, encoded by A0A0L8RQA0_SACEU.
- → prot_I2G7P0 in the cytoplasm. prot_I2G7P0_exchange, encoded by I2G7P0_SACEU.
- H2O + stachyose + 4.5914e-05 prot_I2G7P0 → D-galactose + raffinose in the cytoplasm. a-galactosidase (stachyose) (No1), encoded by I2G7P0_SACEU.
- H2O + raffinose + 5.9354e-06 prot_I2G7P0 → D-galactose + sucrose in the cytoplasm. Raffinose galactohydrolase (No1), encoded by I2G7P0_SACEU.
- H2O + sucrose → D-fructose + D-glucose in the cytoplasm. sucrose glucohydrolase (EC 3.2.1.10), encoded by A0A0L8RMR0_SACEU or Saccharomyces_eubayanus@Seq_3033 or A0A0L8RMR0_SACEU or A0A0L8RMR0_SACEU or A0A0L8RL39_SACEU. NOTES: added after new annotation (PR #142)
- D-fructose [cytoplasm] → D-fructose [vacuole]. Probable metabolite transport protein YBR241C, encoded by A0A0L8RN13_SACEU or A0A0L8RJR4_SACEU. NOTES: added after new annotation (PR #142)
- D-fructose [vacuole] → D-fructose [cytoplasm]. Probable metabolite transport protein YBR241C (reversible), encoded by A0A0L8RN13_SACEU or A0A0L8RJR4_SACEU. NOTES: added after new annotation (PR #142)
- D-fructose + H+ + NADH → NAD + Mannitol in the cytoplasm. D-Mannitol:NAD+ 2-oxidoreductase (reversible) (EC 1.1.1.-), encoded by Saccharomyces_eubayanus@Seq_3674. NOTES: added after new annotation (PR #142)
- NAD + Mannitol → D-fructose + H+ + NADH in the cytoplasm. D-Mannitol:NAD+ 2-oxidoreductase (EC 1.1.1.-), encoded by Saccharomyces_eubayanus@Seq_3674. NOTES: added after new annotation (PR #142)
- D-fructose + D-glucose → H2O + sucrose in the cytoplasm. sucrose glucohydrolase (reversible) (EC 3.2.1.10), encoded by A0A0L8RMR0_SACEU or Saccharomyces_eubayanus@Seq_3033 or A0A0L8RMR0_SACEU or A0A0L8RMR0_SACEU or A0A0L8RL39_SACEU. NOTES: added after new annotation (PR #142)
- sucrose + stachyose → 2 raffinose in the cytoplasm. stachyose synthase (EC 2.4.1.-), no gene assigned. NOTES: metabolites observed in metabolomics data (PR #156)
- 2 raffinose + 1.1871e-05 prot_I2G7P0 → sucrose + stachyose in the cytoplasm. MNXR122225 (No1), encoded by I2G7P0_SACEU.
- 2 stachyose + 9.1827e-05 prot_I2G7P0 → raffinose + verbascose in the cytoplasm. MNXR122224 (No1), encoded by I2G7P0_SACEU.
- D-glucose [cytoplasm] → D-glucose [vacuole]. glucose transport, vacuolar, encoded by A0A0L8RN13_SACEU or A0A0L8RJR4_SACEU.
- D-glucose [vacuole] → D-glucose [cytoplasm]. glucose transport, vacuolar (reversible), encoded by A0A0L8RN13_SACEU or A0A0L8RJR4_SACEU.
- D-glucose + alpha-D-Glucose → H2O + Isomaltose in the cytoplasm. Isomaltose 6-alpha-D-glucanohydrolase (reversible) (EC 3.2.1.10), encoded by A0A0L8RMR0_SACEU or Saccharomyces_eubayanus@Seq_3033 or A0A0L8RMR0_SACEU or A0A0L8RMR0_SACEU or A0A0L8RL39_SACEU. NOTES: added after new annotation (PR #142)